Peptidoglycan biosynthesis - Vibrio neptunius
KEGG pathway vnp00550
Organism: Vibrio neptunius (Prokaryotes > Bacteria > other Gammaproteobacteria > Vibrio)
Derived from the reference map by orthology, which does not show that the pathway is active here.
Only part of this genome's gene assignments is listed here.
Class: Metabolism > Glycan biosynthesis and metabolism

Reactions:
  UDP-N-acetyl-alpha-D-glucosamine => UDP-N-acetyl-3-(1-carboxyvinyl)-D-glucosamine. Phosphoenolpyruvate + UDP-N-acetyl-alpha-D-glucosamine <=> UDP-N-acetyl-3-(1-carboxyvinyl)-D-glucosamine + Orthophosphate (R00660, EC 2.5.1.7). Catalysed by UDP-N-acetylglucosamine 1-carboxyvinyltransferase: murA (KW548_03870).
  UDP-N-acetyl-3-(1-carboxyvinyl)-D-glucosamine => UDP-N-acetylmuramate. UDP-N-acetylmuramate + NAD+ <=> UDP-N-acetyl-3-(1-carboxyvinyl)-D-glucosamine + NADH + H+ (R03191, EC 1.3.1.98). Catalysed by UDP-N-acetylmuramate dehydrogenase: murB (KW548_01050).
  UDP-N-acetylmuramate => UDP-N-acetylmuramoyl-L-alanine. ATP + UDP-N-acetylmuramate + L-Alanine <=> ADP + Orthophosphate + UDP-N-acetylmuramoyl-L-alanine (R03193, EC 6.3.2.8). Catalysed by UDP-N-acetylmuramate--alanine ligase: murC (KW548_04995).
  UDP-N-acetylmuramoyl-L-alanine => UDP-N-acetylmuramoyl-L-alanyl-D-glutamate. ATP + UDP-N-acetylmuramoyl-L-alanine + D-Glutamate <=> ADP + Orthophosphate + UDP-N-acetylmuramoyl-L-alanyl-D-glutamate (R02783, EC 6.3.2.9). Catalysed by UDP-N-acetylmuramoylalanine--D-glutamate ligase: murD (KW548_04980).
  UDP-N-acetylmuramoyl-L-alanyl-gamma-D-glutamyl-L-lysine + D-Alanyl-D-alanine => UDPMurNAc(oyl-L-Ala-D-gamma-Glu-L-Lys-D-Ala-D-Ala). ATP + UDP-N-acetylmuramoyl-L-alanyl-gamma-D-glutamyl-L-lysine + D-Alanyl-D-alanine <=> ADP + Orthophosphate + UDPMurNAc(oyl-L-Ala-D-gamma-Glu-L-Lys-D-Ala-D-Ala) (R04573, EC 6.3.2.10). Catalysed by UDP-N-acetylmuramoyl-tripeptide--D-alanyl-D-alanine ligase: murF (KW548_04970).
  UDPMurNAc(oyl-L-Ala-D-gamma-Glu-L-Lys-D-Ala-D-Ala) + di-trans,poly-cis-Undecaprenyl phosphate => MurAc(oyl-L-Ala-D-gamma-Glu-L-Lys-D-Ala-D-Ala)-diphospho-undecaprenol. UDPMurNAc(oyl-L-Ala-D-gamma-Glu-L-Lys-D-Ala-D-Ala) + di-trans,poly-cis-Undecaprenyl phosphate <=> UMP + MurAc(oyl-L-Ala-D-gamma-Glu-L-Lys-D-Ala-D-Ala)-diphospho-undecaprenol (R05629, EC 2.7.8.13). Catalysed by phospho-N-acetylmuramoyl-pentapeptide-transferase: mraY (KW548_04975).
  MurAc(oyl-L-Ala-D-gamma-Glu-L-Lys-D-Ala-D-Ala)-diphospho-undecaprenol => Undecaprenyl-diphospho-N-acetylmuramoyl-(N-acetylglucosamine)-L-alanyl-gamma-D-glutamyl-L-lysyl-D-alanyl-D-alanine. MurAc(oyl-L-Ala-D-gamma-Glu-L-Lys-D-Ala-D-Ala)-diphospho-undecaprenol + UDP-N-acetyl-alpha-D-glucosamine <=> Undecaprenyl-diphospho-N-acetylmuramoyl-(N-acetylglucosamine)-L-alanyl-gamma-D-glutamyl-L-lysyl-D-alanyl-D-alanine + UDP (R05662, EC 2.4.1.227). Catalysed by UDP-N-acetylglucosamine--N-acetylmuramyl-(pentapeptide) pyrophosphoryl-undecaprenol N-acetylglucosamine transferase: murG (KW548_04990).
  UDP-N-acetylmuramoyl-L-alanyl-D-glutamate => UDP-N-acetylmuramoyl-L-alanyl-gamma-D-glutamyl-meso-2,6-diaminopimelate. ATP + UDP-N-acetylmuramoyl-L-alanyl-D-glutamate + meso-2,6-Diaminoheptanedioate <=> ADP + Orthophosphate + UDP-N-acetylmuramoyl-L-alanyl-gamma-D-glutamyl-meso-2,6-diaminopimelate (R02788, EC 6.3.2.13). Catalysed by UDP-N-acetylmuramoyl-L-alanyl-D-glutamate--2,6-diaminopimelate ligase: murE (KW548_04965).
  UDP-N-acetylmuramoyl-L-alanyl-gamma-D-glutamyl-meso-2,6-diaminopimelate + D-Alanyl-D-alanine => UDP-N-acetylmuramoyl-L-alanyl-D-glutamyl-6-carboxy-L-lysyl-D-alanyl-D-alanine. ATP + UDP-N-acetylmuramoyl-L-alanyl-gamma-D-glutamyl-meso-2,6-diaminopimelate + D-Alanyl-D-alanine <=> ADP + Orthophosphate + UDP-N-acetylmuramoyl-L-alanyl-D-glutamyl-6-carboxy-L-lysyl-D-alanyl-D-alanine (R04617, EC 6.3.2.10). Catalysed by UDP-N-acetylmuramoyl-tripeptide--D-alanyl-D-alanine ligase: murF.
  UDP-N-acetylmuramoyl-L-alanyl-D-glutamyl-6-carboxy-L-lysyl-D-alanyl-D-alanine + di-trans,poly-cis-Undecaprenyl phosphate => Undecaprenyl-diphospho-N-acetylmuramoyl-L-alanyl-D-glutamyl-meso-2,6-diaminopimeloyl-D-alanyl-D-alanine. UDP-N-acetylmuramoyl-L-alanyl-D-glutamyl-6-carboxy-L-lysyl-D-alanyl-D-alanine + di-trans,poly-cis-Undecaprenyl phosphate <=> UMP + Undecaprenyl-diphospho-N-acetylmuramoyl-L-alanyl-D-glutamyl-meso-2,6-diaminopimeloyl-D-alanyl-D-alanine (R05630, EC 2.7.8.13). Catalysed by phospho-N-acetylmuramoyl-pentapeptide-transferase: mraY.
  Undecaprenyl-diphospho-N-acetylmuramoyl-L-alanyl-D-glutamyl-meso-2,6-diaminopimeloyl-D-alanyl-D-alanine => Undecaprenyl-diphospho-N-acetylmuramoyl-(N-acetylglucosamine)-L-alanyl-D-glutamyl-meso-2,6-diaminopimeloyl-D-alanyl-D-alanine. Undecaprenyl-diphospho-N-acetylmuramoyl-L-alanyl-D-glutamyl-meso-2,6-diaminopimeloyl-D-alanyl-D-alanine + UDP-N-acetyl-alpha-D-glucosamine <=> Undecaprenyl-diphospho-N-acetylmuramoyl-(N-acetylglucosamine)-L-alanyl-D-glutamyl-meso-2,6-diaminopimeloyl-D-alanyl-D-alanine + UDP (R05032, EC 2.4.1.227). Catalysed by UDP-N-acetylglucosamine--N-acetylmuramyl-(pentapeptide) pyrophosphoryl-undecaprenol N-acetylglucosamine transferase: murG.
  UDP-N-acetyl-3-(1-carboxyvinyl)-D-glucosamine => UDP-N-acetylmuramate. UDP-N-acetylmuramate + NADP+ <=> UDP-N-acetyl-3-(1-carboxyvinyl)-D-glucosamine + NADPH + H+ (R03192, EC 1.3.1.98). Catalysed by UDP-N-acetylmuramate dehydrogenase: murB.
  trans,trans-Farnesyl diphosphate => di-trans,poly-cis-Undecaprenyl diphosphate. trans,trans-Farnesyl diphosphate + 8 Isopentenyl diphosphate <=> di-trans,poly-cis-Undecaprenyl diphosphate + 8 Diphosphate (R06447, EC 2.5.1.31). Catalysed by undecaprenyl diphosphate synthase: KW548_05405.
  di-trans,poly-cis-Undecaprenyl diphosphate => di-trans,poly-cis-Undecaprenyl phosphate. di-trans,poly-cis-Undecaprenyl diphosphate + H2O <=> di-trans,poly-cis-Undecaprenyl phosphate + Orthophosphate (R05627, EC 3.6.1.27). Catalysed by undecaprenyl-diphosphatase: KW548_04250; undecaprenyl-diphosphatase: KW548_16115, KW548_16120.

Other genes on the map:
  KW548_04960: peptidoglycan glycosyltransferase FtsI [K03587; EC 3.4.16.4]
  ftsW (KW548_04985): cell division protein FtsW [K03588; EC 2.4.99.28]
  KW548_03065: PBP1A family penicillin-binding protein [K05366; EC 2.4.99.28, 3.4.16.4]
  rodA (KW548_05680): rod shape-determining protein RodA [K05837; EC 2.4.99.28]
  KW548_05670: serine hydrolase [K07258; EC 3.4.16.4]
  KW548_22530: D-alanyl-D-alanine carboxypeptidase [K07258; EC 3.4.16.4]
  dacB (KW548_04630): serine-type D-Ala-D-Ala carboxypeptidase [K07259; EC 3.4.16.4, 3.4.21.-]
